Carbohydrate-active enzymes of one genome, by CAZy family (locus or protein name [GenBank protein]).
Glycoside Hydrolases (GH) in 103 proteins; GlycosylTransferases (GT) in 155 proteins; Carbohydrate Esterases (CE) in 1 proteins; Auxiliary Activitys (AA) in 24 proteins; Carbohydrate-Binding Modules (CBM) in 97 proteins

GH1
  DMAD_06966 [BFF98940.1]
GH2
  DMAD_05032 [BFG06544.1]
  DMAD_07785 [BFF88899.1]
  DMAD_05031 [BFG06541.1]
  DMAD_07786 [BFF88900.1]
GH13
  DMAD_04598 [BFG05996.1]
  DMAD_04595 [BFG05992.1]
  DMAD_04601 [BFG05999.1]
  DMAD_04597 [BFG05995.1]
  DMAD_04600 [BFG05998.1]
  DMAD_02573 [BFG03277.1]
  DMAD_04602 [BFG06000.1]
  DMAD_12875 [BFF95476.1]
  DMAD_02572 [BFG03276.1]
  DMAD_04599 [BFG05997.1]
  DMAD_12876 [BFF95480.1]
  DMAD_04596 [BFG05993.1]
  DMAD_04974 [BFG06469.1]
GH13+GH133
  DMAD_04405 [BFG05735.1]
GH16
  DMAD_06198 (fragment) [BFF97890.1]
  DMAD_06199 (fragment) [BFF97891.1]
GH18
  DMAD_13242 [BFF95939.1]
  DMAD_03700 [BFG04833.1]
  DMAD_01444 [BFG01771.1]
  DMAD_13244 [BFF95941.1]
  DMAD_02375 [BFG03025.1]
  DMAD_13243 [BFF95940.1]
  DMAD_03697 [BFG04830.1]
  DMAD_02531 [BFG03226.1]
  DMAD_04968 [BFG06463.1]
  DMAD_07198 [BFF99250.1]
GH18+CBM14
  DMAD_03698 [BFG04831.1]
  DMAD_01434 [BFG01756.1]
  DMAD_10843 [BFF92885.1]
  DMAD_03696 [BFG04829.1]
  DMAD_03699 [BFG04832.1]
GH18+CBM14+CBM14+CBM14+GH18+GH18+CBM14+GH18
  DMAD_11222 [BFF93356.1]
GH18+GH18+CBM14
  DMAD_06273 [BFF97996.1]
GH20
  DMAD_00497 [BFG00526.1]
  DMAD_06087 [BFF97726.1]
  DMAD_08817 [BFF90263.1]
  DMAD_03067 [BFG03970.1]
  DMAD_02091 [BFG02625.1]
GH22
  DMAD_03677 [BFG04804.1]
  DMAD_06559 [BFF98378.1]
  DMAD_06564 [BFF98384.1]
  DMAD_06563 [BFF98383.1]
  DMAD_03676 [BFG04803.1]
  DMAD_06558 [BFF98377.1]
  DMAD_03675 [BFG04802.1]
  DMAD_04875 [BFG06346.1]
  DMAD_05325 [BFF96755.1]
  DMAD_06565 [BFF98385.1]
  DMAD_06560 [BFF98379.1]
  DMAD_04701 [BFG06117.1]
  DMAD_06562 [BFF98382.1]
  DMAD_06561 [BFF98380.1]
  DMAD_03674 [BFG04801.1]
  DMAD_02380 [BFG03032.1]
  DMAD_04700 [BFG06116.1]
GH22+GH22
  DMAD_07609 [BFF99787.1]
GH27
  DMAD_12537 [BFF95046.1]
  DMAD_07789 [BFF88903.1]
  DMAD_04381 [BFG05703.1]
GH29
  DMAD_06008 [BFF97632.1]
GH30
  DMAD_10131 [BFF91978.1]
  DMAD_10130 [BFF91977.1]
GH31
  DMAD_08184 [BFF89422.1]
  DMAD_01600 [BFG01969.1]
  DMAD_00402 [BFG00393.1]
GH35
  DMAD_08560 [BFF89917.1]
  DMAD_11316 [BFF93460.1]
GH37
  DMAD_03702 [BFG04835.1]
  DMAD_04385 [BFG05708.1]
GH38
  DMAD_12615 [BFF95151.1]
  DMAD_10151 [BFF92004.1]
  DMAD_08700 [BFF90113.1]
  DMAD_12477 [BFF94972.1]
  DMAD_12614 [BFF95150.1]
  DMAD_12476 [BFF94971.1]
  DMAD_12613 [BFF95144.1]
GH39
  DMAD_13167 [BFF95852.1]
GH47
  DMAD_00238 [BFG00187.1]
  DMAD_11991 [BFF94321.1]
  DMAD_10360 [BFF92267.1]
  DMAD_11599 [BFF93825.1]
  DMAD_00242 (fragment) [BFG00191.1]
  DMAD_10300 [BFF92190.1]
  DMAD_00240 (fragment) [BFG00189.1]
  DMAD_00935 [BFG01100.1]
GH63
  DMAD_00987 [BFG01167.1]
GH65
  DMAD_13086 [BFF95754.1]
GH84
  DMAD_09987 [BFF91772.1]
GH85
  DMAD_01475 [BFG01811.1]
GH89
  DMAD_11180 [BFF93305.1]
GH99
  DMAD_12099 [BFF94480.1]
GH116
  DMAD_11860 [BFF94155.1]
GHnc
  DMAD_12932 [BFF95565.1]
GT1
  DMAD_06700 (fragment) [BFF98561.1]
  DMAD_11269 [BFF93409.1]
  DMAD_01570 [BFG01929.1]
  DMAD_08800 [BFF90243.1]
  DMAD_11268 [BFF93408.1]
  DMAD_02455 [BFG03123.1]
  DMAD_04420 [BFG05757.1]
  DMAD_08794 [BFF90235.1]
  DMAD_08792 [BFF90231.1]
  DMAD_13497 [BFF96261.1]
  DMAD_08793 [BFF90232.1]
  DMAD_12652 [BFF95194.1]
  DMAD_03298 [BFG04291.1]
  DMAD_10116 [BFF91958.1]
  DMAD_13496 [BFF96260.1]
  DMAD_13529 [BFF96300.1]
  DMAD_11270 [BFF93410.1]
  DMAD_08799 [BFF90242.1]
  DMAD_12026 [BFF94381.1]
  DMAD_08797 [BFF90240.1]
  DMAD_01572 [BFG01932.1]
  DMAD_01575 [BFG01935.1]
  DMAD_08798 [BFF90241.1]
  DMAD_08790 [BFF90227.1]
  DMAD_05562 [BFF97073.1]
  DMAD_06699 [BFF98560.1]
  DMAD_13498 [BFF96262.1]
  DMAD_10615 [BFF92594.1]
  DMAD_04419 [BFG05755.1]
  DMAD_12024 [BFF94379.1]
  DMAD_12025 [BFF94380.1]
  DMAD_13463 [BFF96221.1]
  DMAD_08796 [BFF90239.1]
GT2
  DMAD_05445 [BFF96913.1]
  DMAD_08688 [BFF90095.1]
  DMAD_01558 [BFG01916.1]
  DMAD_11981 [BFF94304.1]
  DMAD_12914 [BFF95530.1]
GT3
  DMAD_08753 [BFF90187.1]
GT4
  DMAD_05534 [BFF97042.1]
  DMAD_06802 [BFF98721.1]
  DMAD_03729 [BFG04868.1]
  DMAD_00977 [BFG01156.1]
GT7
  DMAD_09074 [BFF90574.1]
  DMAD_03552 [BFG04638.1]
  DMAD_03097 [BFG04024.1]
  DMAD_10809 [BFF92836.1]
GT8
  DMAD_09930 [BFF91707.1]
GT10
  DMAD_13598 [BFF96393.1]
  DMAD_05117 [BFF96480.1]
  DMAD_02180 [BFG02764.1]
  DMAD_06611 [BFF98442.1]
  DMAD_11477 [BFF93666.1]
  DMAD_13599 [BFF96394.1]
GT13
  DMAD_04716 [BFG06133.1]
GT14
  DMAD_07027 [BFF99022.1]
GT16
  DMAD_10342 [BFF92246.1]
GT17
  DMAD_12198 [BFF94607.1]
GT20
  DMAD_12844 [BFF95441.1]
GT21
  DMAD_02900 [BFG03707.1]
GT22
  DMAD_09294 [BFF90845.1]
  DMAD_06662 [BFF98510.1]
  DMAD_04337 [BFG05646.1]
  DMAD_08031 [BFF89235.1]
GT23
  DMAD_01696 [BFG02102.1]
GT24
  DMAD_05280 [BFF96698.1]
GT25
  DMAD_12096 [BFF94476.1]
GT27
  DMAD_00176 [BFG00101.1]
GT27+CBM13
  DMAD_13391 [BFF96134.1]
  DMAD_06031 [BFF97659.1]
  DMAD_13392 [BFF96136.1]
  DMAD_02592 [BFG03297.1]
  DMAD_04112 [BFG05357.1]
  DMAD_13353 [BFF96085.1]
  DMAD_12044 [BFF94406.1]
  DMAD_10456 [BFF92386.1]
  DMAD_11870 [BFF94168.1]
  DMAD_04967 [BFG06461.1]
GT29
  DMAD_02669 [BFG03405.1]
GT31
  DMAD_11923 (fragment) [BFF94234.1]
  DMAD_11525 [BFF93731.1]
  DMAD_06677 [BFF98534.1]
  DMAD_09215 [BFF90747.1]
  DMAD_12655 [BFF95199.1]
  DMAD_05072 [BFF96406.1]
  DMAD_12203 [BFF94612.1]
  DMAD_11920 [BFF94229.1]
  DMAD_01859 [BFG02311.1]
  DMAD_11924 [BFF94235.1]
  DMAD_02626 [BFG03341.1]
  DMAD_05842 [BFF97426.1]
  DMAD_06416 [BFF98179.1]
  DMAD_12190 (fragment) [BFF94597.1]
  DMAD_11310 [BFF93453.1]
  DMAD_01095 [BFG01309.1]
  DMAD_00516 [BFG00548.1]
  DMAD_05071 (fragment) [BFF96404.1]
  DMAD_12204 [BFF94613.1]
  DMAD_12202 [BFF94611.1]
GT31+GT31
  DMAD_11922 [BFF94233.1]
GT31+GT7
  DMAD_02389 (fragment) [BFG03041.1]
  DMAD_01792 [BFG02223.1]
GT32
  DMAD_13099 [BFF95768.1]
  DMAD_13098 [BFF95767.1]
  DMAD_13096 [BFF95765.1]
  DMAD_13100 [BFF95769.1]
GT33
  DMAD_08845 [BFF90293.1]
GT35
  DMAD_13297 [BFF96016.1]
GT39
  DMAD_06018 [BFF97645.1]
GT41
  DMAD_02428 [BFG03086.1]
GT43
  DMAD_05977 [BFF97594.1]
  DMAD_11625 [BFF93862.1]
  DMAD_00365 [BFG00340.1]
GT47+GT64
  DMAD_05033 [BFG06545.1]
  DMAD_05034 [BFG06546.1]
  DMAD_04945 [BFG06431.1]
  DMAD_02962 [BFG03830.1]
GT49
  DMAD_12167 (fragment) [BFF94567.1]
  DMAD_04233 [BFG05515.1]
  DMAD_11361 [BFF93518.1]
  DMAD_11354 [BFF93509.1]
  DMAD_11365 [BFF93524.1]
  DMAD_11362 [BFF93519.1]
GT50
  DMAD_02845 [BFG03644.1]
GT54+CBM94
  DMAD_05158 [BFF96539.1]
GT57
  DMAD_02051 [BFG02573.1]
GT58
  DMAD_04809 [BFG06267.1]
GT59
  DMAD_05972 [BFF97589.1]
GT61
  DMAD_12320 [BFF94787.1]
GT65
  DMAD_03334 [BFG04330.1]
GT66
  DMAD_09931 [BFF91709.1]
  DMAD_01421 [BFG01742.1]
GT68
  DMAD_00265 [BFG00228.1]
GT76
  DMAD_03663 [BFG04789.1]
GT90
  DMAD_09739 [BFF91464.1]
GT92
  DMAD_00313 [BFG00285.1]
  DMAD_03099 [BFG04027.1]
  DMAD_11566 [BFF93783.1]
  DMAD_00311 [BFG00283.1]
  DMAD_01782 [BFG02211.1]
  DMAD_00320 [BFG00293.1]
GT98
  DMAD_01534 (fragment) [BFG01889.1]
GT105
  DMAD_12350 [BFF94822.1]
  DMAD_13448 [BFF96202.1]
  DMAD_10503 [BFF92441.1]
  DMAD_03709 [BFG04846.1]
GTnc
  DMAD_05979 [BFF97597.1]
  DMAD_04541 [BFG05924.1]
  DMAD_06678 [BFF98535.1]
CE9
  DMAD_02100 [BFG02635.1]
AA1
  DMAD_02436 [BFG03100.1]
  DMAD_07709 [BFF88788.1]
  DMAD_01706 (fragment) [BFG02114.1]
  DMAD_11480 [BFF93669.1]
AA3
  DMAD_02243 [BFG02846.1]
  DMAD_02230 [BFG02833.1]
  DMAD_02242 [BFG02845.1]
  DMAD_07667 [BFF88742.1]
  DMAD_02229 [BFG02832.1]
  DMAD_08294 [BFF89559.1]
  DMAD_02241 [BFG02844.1]
  DMAD_02239 [BFG02842.1]
  DMAD_02238 [BFG02841.1]
  DMAD_02236 [BFG02839.1]
  DMAD_08057 [BFF89264.1]
  DMAD_02244 [BFG02847.1]
  DMAD_02231 [BFG02834.1]
  DMAD_02235 [BFG02838.1]
  DMAD_02233 [BFG02836.1]
AA15
  DMAD_00813 [BFG00929.1]
  DMAD_07800 [BFF88924.1]
  DMAD_08181 [BFF89419.1]
  DMAD_08182 [BFF89420.1]
  DMAD_07800 [BFF88923.1]
CBM14
  DMAD_07465 [BFF99607.1]
  DMAD_09140 [BFF90653.1]
  DMAD_09584 [BFF91262.1]
  DMAD_05089 [BFF96443.1]
  DMAD_08588 [BFF89967.1]
  DMAD_08301 [BFF89566.1]
  DMAD_04507 [BFG05870.1]
  DMAD_06379 [BFF98128.1]
  DMAD_05816 [BFF97389.1]
  DMAD_06383 [BFF98132.1]
  DMAD_06487 [BFF98295.1]
  DMAD_08302 [BFF89567.1]
  DMAD_09142 [BFF90655.1]
  DMAD_05425 [BFF96891.1]
  DMAD_12136 [BFF94529.1]
  DMAD_05635 [BFF97165.1]
  DMAD_02599 [BFG03311.1]
  DMAD_12016 [BFF94350.1]
  DMAD_13366 [BFF96100.1]
  DMAD_02198 [BFG02785.1]
  DMAD_07462 [BFF99604.1]
  DMAD_05634 [BFF97164.1]
CBM14+CBM14
  DMAD_11275 [BFF93415.1]
  DMAD_07023 [BFF99017.1]
  DMAD_06486 [BFF98294.1]
  DMAD_09760 [BFF91495.1]
CBM14+CBM14+CBM14
  DMAD_07024 [BFF99018.1]
  DMAD_02103 [BFG02638.1]
  DMAD_13290 [BFF96007.1]
  DMAD_06500 [BFF98313.1]
  DMAD_10892 [BFF92950.1]
  DMAD_00530 [BFG00565.1]
  DMAD_06481 [BFF98283.1]
  DMAD_11355 [BFF93512.1]
  DMAD_06484 [BFF98287.1]
  DMAD_11688 [BFF93946.1]
  DMAD_05088 [BFF96442.1]
  DMAD_02104 [BFG02639.1]
CBM14+CBM14+CBM14+CBM14
  DMAD_05427 [BFF96893.1]
  DMAD_06478 [BFF98280.1]
  DMAD_06479 [BFF98281.1]
  DMAD_05429 [BFF96896.1]
  DMAD_05428 [BFF96894.1]
  DMAD_06501 [BFF98314.1]
  DMAD_06495 [BFF98304.1]
  DMAD_05736 [BFF97294.1]
CBM14+CBM14+CBM14+CBM14+CBM14
  DMAD_06503 [BFF98316.1]
  DMAD_06502 [BFF98315.1]
  DMAD_06505 [BFF98318.1]
  DMAD_06504 [BFF98317.1]
  DMAD_06506 [BFF98319.1]
  DMAD_06507 [BFF98320.1]
CBM14+CBM14+CBM14+CBM14+CBM14+CBM14+CBM14
  DMAD_06480 [BFF98282.1]
CBM14+CBM14+CBM14+CBM14+CBM14+CBM14+CBM14+CBM14
  DMAD_10661 [BFF92648.1]
CBM14+CBM14+CBM14+CBM14+CBM14+CBM14+CBM14+CBM14+CBM14
  DMAD_06482 [BFF98285.1]
  DMAD_06483 [BFF98286.1]
CBM14+CBM14+CBM14+CBM14+CBM14+CBM14+CBM14+CBM14+CBM14+CBM14
  DMAD_05870 [BFF97463.1]
  DMAD_10553 [BFF92515.1]
CBM14+CBM14+CBM14+CBM14+CBM14+CBM14+CBM14+CBM14+CBM14+CBM14+CBM14+CBM14+CBM14+CBM14+CBM14
  DMAD_07097 [BFF99128.1]
CBM14+CBM14+CBM14+CBM14+CBM14+CBM14+CBM14+CBM14+CBM14+CBM14+CBM14+CBM14+CBM14+CBM14+CBM14+CBM14+CBM1
  DMAD_06488 [BFF98296.1]
CBM20
  DMAD_05556 [BFF97067.1]
CBM21
  DMAD_05588 [BFF97101.1]
  DMAD_05181 [BFF96571.1]
CBM39
  DMAD_04861 [BFG06332.1]
  DMAD_04870 [BFG06341.1]
CBM39+GH16
  DMAD_06201 [BFF97894.1]
  DMAD_05716 [BFF97271.1]
  DMAD_06202 [BFF97895.1]
CBM47
  DMAD_02249 [BFG02855.1]
  DMAD_01274 [BFG01542.1]
CBM48
  DMAD_03360 [BFG04370.1]
CBM48+GH13
  DMAD_04363 [BFG05681.1]
CBM50
  DMAD_09786 [BFF91525.1]
CBM57
  DMAD_12124 [BFF94517.1]
CBMnc
  DMAD_08530 [BFF89873.1]
  DMAD_03708 [BFG04843.1]
  DMAD_05558 [BFF97069.1]
  DMAD_13478 [BFF96236.1]

This is Drosophila madeirensis RF1.